A KEGG organism pathway
Organism: Leeuwenhoekiella palythoae (Prokaryotes > Bacteria > Bacteroidota > Leeuwenhoekiella)
The steps and any description are KEGG's general ones. This genome's genes are matched to them by orthology.
Only part of this genome's gene assignments is listed here.

## Reactions
* Sulfate <=> Adenylyl sulfate. ATP + Sulfate <=> Diphosphate + Adenylyl sulfate (R00529, EC 2.7.7.4). Catalysed by sulfate adenylyltransferase subunit 1: LDL79_09405; sulfate adenylyltransferase subunit 2: cysD (LDL79_09400).
* 3'-Phosphoadenylyl sulfate => Sulfite. Thioredoxin + 3'-Phosphoadenylyl sulfate <=> Thioredoxin disulfide + Sulfite + Adenosine 3',5'-bisphosphate (R02021, EC 1.8.4.8). Catalysed by phosphoadenosine phosphosulfate reductase: LDL79_09395.
* Sulfite <=> Hydrogen sulfide. Hydrogen sulfide + 3 NADP+ + 3 H2O <=> Sulfite + 3 NADPH + 3 H+ (R00858, EC 1.8.1.2). Catalysed by sulfite reductase (NADPH) flavoprotein alpha-component: LDL79_04445.
* L-Serine => O-Acetyl-L-serine. L-Serine + Acetyl-CoA <=> O-Acetyl-L-serine + CoA (R00586, EC 2.3.1.30). Catalysed by serine O-acetyltransferase: LDL79_02790, LDL79_15775.
* 3'-Phosphoadenylyl sulfate => Adenylyl sulfate. 3'-Phosphoadenylyl sulfate + H2O <=> Adenylyl sulfate + Orthophosphate (R00508, EC 3.1.3.7). Catalysed by bifunctional oligoribonuclease and PAP phosphatase NrnA: LDL79_15590.

Name of this pathway: Sulfur metabolism - Leeuwenhoekiella palythoae
KEGG pathway lpal00920
Class: Metabolism > Energy metabolism
